Oxidative phosphorylation in Decorospora gaudefroyi

Class: Energy metabolism. Proteins placed by automatic annotation (unreviewed entries).

Other members. Genes: BDW02DRAFT_534738 (A0A6A5JYN3), BDW02DRAFT_533551 (A0A6A5K3L3), BDW02DRAFT_568736 (A0A6A5KEU5), BDW02DRAFT_551150 (A0A6A5KF54)
